Neptunomonas japonica JAMM 1380

Carbohydrate-active enzymes of this genome, by CAZy family (locus or protein name [GenBank protein]).
Taxonomy ID: 1441457
Lineage: cellular organisms; Bacteria; Pseudomonadati; Pseudomonadota; Gammaproteobacteria; Oceanospirillales; Oceanospirillaceae; Neptunomonas; Neptunomonas japonica
Glycoside Hydrolases (GH) in 10 proteins; GlycosylTransferases (GT) in 31 proteins; Polysaccharide Lyases (PL) in 2 proteins; Carbohydrate Esterases (CE) in 2 proteins; Carbohydrate-Binding Modules (CBM) in 4 proteins

GH3 (1): NEJAP_2161 (NagZ) [BBB30109.1]
GH23 (3): NEJAP_1282 (SlT) [BBB29234.1]; NEJAP_1235 [BBB29187.1]; NEJAP_0869 [BBB28826.1]
GH23+CBM50+CBM50+CBM50 (1): NEJAP_2172 (MltD) [BBB30120.1]
GH73 (1): NEJAP_0693 (FlgJ) [BBB28650.1]
GH102 (1): NEJAP_2132 (MltA) [BBB30080.1]
GH103 (1): NEJAP_0506 (MltB) [BBB28463.1]
GHnc (2): NEJAP_1357 [BBB29309.1]; NEJAP_0507 (RlpA) [BBB28464.1]
GT1 (1): NEJAP_3297 (fragment) [BBB31235.1]
GT2 (2): NEJAP_3341 [BBB31279.1]; NEJAP_2624 (fragment) [BBB30568.1]
GT4 (10): NEJAP_1833 [BBB29783.1]; NEJAP_0427 [BBB28385.1]; NEJAP_0795 [BBB28752.1]; NEJAP_0758 [BBB28715.1]; NEJAP_0755 [BBB28712.1]; NEJAP_0798 [BBB28755.1]; NEJAP_0797 [BBB28754.1]; NEJAP_0259 [BBB28217.1]; NEJAP_0914 [BBB28871.1]; NEJAP_2310 [BBB30256.1]
GT19 (2): NEJAP_0584 (fragment) [BBB28541.1]; NEJAP_0585 (fragment) [BBB28542.1]
GT26 (1): NEJAP_0918 (TagA) [BBB28875.1]
GT28 (1): NEJAP_0959 (MurG) [BBB28916.1]
GT30 (2): NEJAP_0264 [BBB28222.1]; NEJAP_0802 [BBB28759.1]
GT51 (3): NEJAP_3703 (MtgA) [BBB31641.1]; NEJAP_3593 (MrcB) [BBB31531.1]; NEJAP_0353 (MrcA) [BBB28311.1]
GT83 (1): NEJAP_0078 [BBB28037.1]
GT107+GT107 (1): NEJAP_2307 (KpsC) [BBB30253.1]
GT119 (2): NEJAP_0958 (FtsW) [BBB28915.1]; NEJAP_0505 (RodA) [BBB28462.1]
GT121 (2): NEJAP_0261 [BBB28219.1]; NEJAP_0799 [BBB28756.1]
GTnc (3): NEJAP_0793 [BBB28750.1]; NEJAP_3194 [BBB31132.1]; NEJAP_0815 [BBB28772.1]
PLnc (2): NEJAP_2309 [BBB30255.1]; NEJAP_0757 [BBB28714.1]
CE4 (1): NEJAP_1297 [BBB29249.1]
CE11 (1): NEJAP_0965 (LpxC) [BBB28922.1]
CBM50 (3): NEJAP_3444 [BBB31382.1]; NEJAP_0597 (NlpD) [BBB28554.1]; NEJAP_3056 (AmiA) [BBB30995.1]